One subsystem of EMBL GEMs Paenirhodobacter enshiensis DW2 9, a genome-scale metabolic model of Paenirhodobacter enshiensis DW2 9: 111 reactions and 16 genes.
The model file names no subsystems; reactions are grouped by the subsystem or pathway that their identifiers have in BiGG, VMH, KEGG or MetaCyc, so a group may be only a fragment of its pathway.

1. Acyl-(acyl carrier protein):phosphate acyltransferase (C12:0)
   Dodecanoyl-ACP (n-C12:0ACP) + H+ + Phosphate → Acyl carrier protein + Dodecanoly-phosphate (n-C12:0)  (cytosol)
   Genes: WP_036633841.1 or (WP_036633841.1 and WP_036636095.1)

2. Acyl-phosphate:glycerol-3-phosphate acyltransferase (C12:0)
   Dodecanoly-phosphate (n-C12:0) + Glycerol 3-phosphate → 1-dodecanoyl-sn-glycerol 3-phosphate + H+ + Phosphate  (cytosol)
   Genes: WP_036637384.1

3. 1-tetradecanoyl-sn-glycerol 3-phosphate O-acyltransferase (n-C12:0), EC 2.3.1.51
   1-dodecanoyl-sn-glycerol 3-phosphate + Dodecanoyl-ACP (n-C12:0ACP) → Acyl carrier protein + 1,2-didodecanoyl-sn-glycerol 3-phosphate  (cytosol)
   Genes: WP_081880321.1

4. CDP-diacylglycerol synthetase (n-C12:0), EC 2.7.7.41
   CTP + H+ + 1,2-didodecanoyl-sn-glycerol 3-phosphate → CDP-1,2-didodecanoylglycerol + Diphosphate  (cytosol)
   Genes: WP_036637308.1

5. Phosphatidylglycerol synthase (n-C12:0), EC 2.7.8.5
   CDP-1,2-didodecanoylglycerol + Glycerol 3-phosphate → CMP + H+ + Phosphatidylglycerophosphate (didodecanoyl, n-C12:0)  (cytosol)
   Genes: WP_036639332.1

6. Phosphatidylglycerol phosphate phosphatase (n-C14:0), EC 3.1.3.27
   H2O + Phosphatidylglycerophosphate (didodecanoyl, n-C12:0) → Phosphatidylglycerol (didodecanoyl, n-C12:0) + Phosphate  (cytosol)
   Genes: WP_036636844.1

7. Phosphatidylserine syntase (n-C12:0), EC 2.7.8.8
   CDP-1,2-didodecanoylglycerol + L-Serine → CMP + H+ + Phosphatidylserine (didodecanoyl, n-C12:0)  (cytosol)
   Genes: WP_036639307.1

8. Phosphatidylserine decarboxylase (n-C12:0), EC 4.1.1.65
   H+ + Phosphatidylserine (didodecanoyl, n-C12:0) → CO2 + Phosphatidylethanolamine (didodecanoyl, n-C12:0)  (cytosol)

9. Acyl-(acyl carrier protein):phosphate acyltransferase (C14:0)
   H+ + Myristoyl-ACP (n-C14:0ACP) + Phosphate → Acyl carrier protein + Tetradecanoyl-phosphate (n-C14:0)  (cytosol)
   Genes: WP_036633841.1 or (WP_036633841.1 and WP_036636095.1)

10. Acyl-phosphate:glycerol-3-phosphate acyltransferase (C14:0)
   Glycerol 3-phosphate + Tetradecanoyl-phosphate (n-C14:0) → 1-tetradecanoyl-sn-glycerol 3-phosphate + H+ + Phosphate  (cytosol)
   Genes: WP_036637384.1

11. 1-tetradecanoyl-sn-glycerol 3-phosphate O-acyltransferase (n-C14:0), EC 2.3.1.51
   1-tetradecanoyl-sn-glycerol 3-phosphate + Myristoyl-ACP (n-C14:0ACP) → Acyl carrier protein + 1,2-ditetradecanoyl-sn-glycerol 3-phosphate  (cytosol)
   Genes: WP_081880321.1

12. CDP-diacylglycerol synthetase (n-C14:0), EC 2.7.7.41
   CTP + H+ + 1,2-ditetradecanoyl-sn-glycerol 3-phosphate → CDP-1,2-ditetradecanoylglycerol + Diphosphate  (cytosol)

13. Phosphatidylglycerol synthase (n-C14:0)
   CDP-1,2-ditetradecanoylglycerol + Glycerol 3-phosphate → CMP + H+ + Phosphatidylglycerophosphate (ditetradecanoyl, n-C14:0)  (cytosol)
   Genes: WP_036639332.1

14. Phosphatidylglycerol phosphate phosphatase (n-C14:0)
   H2O + Phosphatidylglycerophosphate (ditetradecanoyl, n-C14:0) → Phosphatidylglycerol (ditetradecanoyl, n-C14:0) + Phosphate  (cytosol)

15. Phosphatidylserine syntase (n-C14:0)
   CDP-1,2-ditetradecanoylglycerol + L-Serine → CMP + H+ + Phosphatidylserine (ditetradecanoyl, n-C14:0)  (cytosol)
   Genes: WP_036639307.1

16. Phosphatidylserine decarboxylase (n-C14:0)
   H+ + Phosphatidylserine (ditetradecanoyl, n-C14:0) → CO2 + Phosphatidylethanolamine (ditetradecanoyl, n-C14:0)  (cytosol)

17. Acyl-(acyl carrier protein):phosphate acyltransferase (C14:1)
   H+ + Phosphate + Cis-tetradec-7-enoyl-[acyl-carrier protein] (n-C14:1) → Acyl carrier protein + Tetradecanoyl-phosphate (n-C14:1)  (cytosol)
   Genes: WP_036633841.1 or (WP_036633841.1 and WP_036636095.1)

18. Acyl-phosphate:glycerol-3-phosphate acyltransferase (C14:1)
   Glycerol 3-phosphate + Tetradecanoyl-phosphate (n-C14:1) → 1-tetradec-7-enoyl-sn-glycerol 3-phosphate + H+ + Phosphate  (cytosol)
   Genes: WP_036637384.1

19. 1-tetradec-7-enoyl-sn-glycerol 3-phosphate O-acyltransferase (n-C14:1), EC 2.3.1.51
   1-tetradec-7-enoyl-sn-glycerol 3-phosphate + Cis-tetradec-7-enoyl-[acyl-carrier protein] (n-C14:1) → Acyl carrier protein + 1,2-ditetradec-7-enoyl-sn-glycerol 3-phosphate  (cytosol)
   Genes: WP_081880321.1

20. CDP-diacylglycerol synthetase (n-C14:1), EC 2.7.7.41
   CTP + H+ + 1,2-ditetradec-7-enoyl-sn-glycerol 3-phosphate → CDP-1,2-ditetradec-7-enoylglycerol + Diphosphate  (cytosol)

21. Phosphatidylglycerol synthase (n-C14:1)
   CDP-1,2-ditetradec-7-enoylglycerol + Glycerol 3-phosphate → CMP + H+ + Phosphatidylglycerophosphate (ditetradec-7-enoyl, n-C14:1)  (cytosol)
   Genes: WP_036639332.1

22. Phosphatidylglycerol phosphate phosphatase (n-C14:1)
   H2O + Phosphatidylglycerophosphate (ditetradec-7-enoyl, n-C14:1) → Phosphatidylglycerol (ditetradec-7-enoyl, n-C14:1) + Phosphate  (cytosol)

23. Phosphatidylserine syntase (n-C14:1)
   CDP-1,2-ditetradec-7-enoylglycerol + L-Serine → CMP + H+ + Phosphatidylserine (ditetradec-7-enoyl, n-C14:1)  (cytosol)
   Genes: WP_036639307.1

24. Phosphatidylserine decarboxylase (n-C14:1)
   H+ + Phosphatidylserine (ditetradec-7-enoyl, n-C14:1) → CO2 + Phosphatidylethanolamine (ditetradec-7-enoyl, n-C14:1)  (cytosol)

25. Acyl-(acyl carrier protein):phosphate acyltransferase (C16:0)
   H+ + Palmitoyl-ACP (n-C16:0ACP) + Phosphate → Acyl carrier protein + Hexadecanoyl-phosphate (n-C16:0)  (cytosol)
   Genes: WP_036633841.1 or (WP_036633841.1 and WP_036636095.1)

26. Acyl-phosphate:glycerol-3-phosphate acyltransferase (C16:0)
   Glycerol 3-phosphate + Hexadecanoyl-phosphate (n-C16:0) → 1-hexadecanoyl-sn-glycerol 3-phosphate + H+ + Phosphate  (cytosol)
   Genes: WP_036637384.1

27. 1-hexadecanoyl-sn-glycerol 3-phosphate O-acyltransferase (n-C16:0), EC 2.3.1.51
   1-hexadecanoyl-sn-glycerol 3-phosphate + Palmitoyl-ACP (n-C16:0ACP) → Acyl carrier protein + 1,2-dihexadecanoyl-sn-glycerol 3-phosphate  (cytosol)
   Genes: WP_081880321.1

28. CDP-diacylglycerol synthetase (n-C16:0), EC 2.7.7.41
   CTP + H+ + 1,2-dihexadecanoyl-sn-glycerol 3-phosphate → CDP-1,2-dihexadecanoylglycerol + Diphosphate  (cytosol)
   Genes: WP_036637308.1

29. Phosphatidylglycerol synthase (n-C16:0), EC 2.7.8.5
   CDP-1,2-dihexadecanoylglycerol + Glycerol 3-phosphate → CMP + H+ + Phosphatidylglycerophosphate (dihexadecanoyl, n-C16:0)  (cytosol)
   Genes: WP_036639332.1

30. Phosphatidylglycerol phosphate phosphatase (n-C16:0), EC 3.1.3.27
   H2O + Phosphatidylglycerophosphate (dihexadecanoyl, n-C16:0) → Phosphatidylglycerol (dihexadecanoyl, n-C16:0) + Phosphate  (cytosol)
   Genes: WP_036636844.1

31. Phosphatidylserine syntase (n-C16:0), EC 2.7.8.8
   CDP-1,2-dihexadecanoylglycerol + L-Serine → CMP + H+ + Phosphatidylserine (dihexadecanoyl, n-C16:0)  (cytosol)
   Genes: WP_036639307.1

32. Phosphatidylserine decarboxylase (n-C16:0), EC 4.1.1.65
   H+ + Phosphatidylserine (dihexadecanoyl, n-C16:0) → CO2 + Phosphatidylethanolamine (dihexadecanoyl, n-C16:0)  (cytosol)
   Genes: WP_036639310.1

33. Acyl-(acyl carrier protein):phosphate acyltransferase (C16:1)
   H+ + Cis-hexadec-9-enoyl-[acyl-carrier protein] (n-C16:1) + Phosphate → Acyl carrier protein + Hexadecanoyl-phosphate (n-C16:1)  (cytosol)
   Genes: WP_036633841.1 or (WP_036633841.1 and WP_036636095.1)

34. Acyl-phosphate:glycerol-3-phosphate acyltransferase (C16:1)
   Glycerol 3-phosphate + Hexadecanoyl-phosphate (n-C16:1) → 1-hexadec-9-enoyl-sn-glycerol 3-phosphate + H+ + Phosphate  (cytosol)
   Genes: WP_036637384.1

35. 1-hexadec-7-enoyl-sn-glycerol 3-phosphate O-acyltransferase (n-C16:1), EC 2.3.1.51
   1-hexadec-9-enoyl-sn-glycerol 3-phosphate + Cis-hexadec-9-enoyl-[acyl-carrier protein] (n-C16:1) → Acyl carrier protein + 1,2-dihexadec-9-enoyl-sn-glycerol 3-phosphate  (cytosol)
   Genes: WP_081880321.1

36. CDP-diacylglycerol synthetase (n-C16:1), EC 2.7.7.41
   CTP + H+ + 1,2-dihexadec-9-enoyl-sn-glycerol 3-phosphate → CDP-1,2-dihexadec-9-enoylglycerol + Diphosphate  (cytosol)
   Genes: WP_036637308.1

37. Phosphatidylglycerol synthase (n-C16:1), EC 2.7.8.5
   CDP-1,2-dihexadec-9-enoylglycerol + Glycerol 3-phosphate → CMP + H+ + Phosphatidylglycerophosphate (dihexadec-9-enoyl, n-C16:1)  (cytosol)
   Genes: WP_036639332.1

38. Phosphatidylglycerol phosphate phosphatase (n-C16:1), EC 3.1.3.27
   H2O + Phosphatidylglycerophosphate (dihexadec-9-enoyl, n-C16:1) → Phosphatidylglycerol (dihexadec-9-enoyl, n-C16:1) + Phosphate  (cytosol)
   Genes: WP_036636844.1

39. Phosphatidylserine syntase (n-C16:1), EC 2.7.8.8
   CDP-1,2-dihexadec-9-enoylglycerol + L-Serine → CMP + H+ + Phosphatidylserine (dihexadec-9-enoyl, n-C16:1)  (cytosol)
   Genes: WP_036639307.1

40. Phosphatidylserine decarboxylase (n-C16:1), EC 4.1.1.65
   H+ + Phosphatidylserine (dihexadec-9-enoyl, n-C16:1) → CO2 + Phosphatidylethanolamine (dihexadec-9enoyl, n-C16:1)  (cytosol)

41. Acyl-(acyl carrier protein):phosphate acyltransferase (C18:0)
   H+ + Octadecanoyl-ACP (n-C18:0ACP) + Phosphate → Acyl carrier protein + Octadecanoyl-phosphate (n-C18:0)  (cytosol)
   Genes: WP_036633841.1 or (WP_036633841.1 and WP_036636095.1)

42. Acyl-phosphate:glycerol-3-phosphate acyltransferase (C18:0)
   Glycerol 3-phosphate + Octadecanoyl-phosphate (n-C18:0) → 1-octadecanoyl-sn-glycerol 3-phosphate + H+ + Phosphate  (cytosol)
   Genes: WP_036637384.1

43. 1-octadecanoyl-sn-glycerol 3-phosphate O-acyltransferase (n-C18:0), EC 2.3.1.51
   1-octadecanoyl-sn-glycerol 3-phosphate + Octadecanoyl-ACP (n-C18:0ACP) → Acyl carrier protein + 1,2-dioctadecanoyl-sn-glycerol 3-phosphate  (cytosol)
   Genes: WP_081880321.1

44. CDP-diacylglycerol synthetase (n-C18:0), EC 2.7.7.41
   CTP + H+ + 1,2-dioctadecanoyl-sn-glycerol 3-phosphate → CDP-1,2-dioctadecanoylglycerol + Diphosphate  (cytosol)
   Genes: WP_036637308.1

45. Phosphatidylglycerol synthase (n-C18:0), EC 2.7.8.5
   CDP-1,2-dioctadecanoylglycerol + Glycerol 3-phosphate → CMP + H+ + Phosphatidylglycerophosphate (dioctadecanoyl, n-C18:0)  (cytosol)
   Genes: WP_036639332.1

46. Phosphatidylglycerol phosphate phosphatase (n-C18:0), EC 3.1.3.27
   H2O + Phosphatidylglycerophosphate (dioctadecanoyl, n-C18:0) → Phosphatidylglycerol (dioctadecanoyl, n-C18:0) + Phosphate  (cytosol)
   Genes: WP_036636844.1

47. Phosphatidylserine syntase (n-C18:0), EC 2.7.8.8
   CDP-1,2-dioctadecanoylglycerol + L-Serine → CMP + H+ + Phosphatidylserine (dioctadecanoyl, n-C18:0)  (cytosol)
   Genes: WP_036639307.1

48. Phosphatidylserine decarboxylase (n-C18:0), EC 4.1.1.65
   H+ + Phosphatidylserine (dioctadecanoyl, n-C18:0) → CO2 + Phosphatidylethanolamine (dioctadecanoyl, n-C18:0)  (cytosol)
   Genes: WP_036639310.1

49. Acyl-(acyl carrier protein):phosphate acyltransferase (C18:1)
   H+ + Cis-octadec-11-enoyl-[acyl-carrier protein] (n-C18:1) + Phosphate → Acyl carrier protein + Octadecanoyl-phosphate (n-C18:1)  (cytosol)
   Genes: WP_036633841.1 or (WP_036633841.1 and WP_036636095.1)

50. Acyl-phosphate:glycerol-3-phosphate acyltransferase (C18:1)
   Glycerol 3-phosphate + Octadecanoyl-phosphate (n-C18:1) → 1-octadec-11-enoyl-sn-glycerol 3-phosphate + H+ + Phosphate  (cytosol)
   Genes: WP_036637384.1

51. 1-octadec-7-enoyl-sn-glycerol 3-phosphate O-acyltransferase (n-C18:1), EC 2.3.1.51
   1-octadec-11-enoyl-sn-glycerol 3-phosphate + Cis-octadec-11-enoyl-[acyl-carrier protein] (n-C18:1) → Acyl carrier protein + 1,2-dioctadec-11-enoyl-sn-glycerol 3-phosphate  (cytosol)
   Genes: WP_081880321.1

52. CDP-diacylglycerol synthetase (n-C18:1), EC 2.7.7.41
   CTP + H+ + 1,2-dioctadec-11-enoyl-sn-glycerol 3-phosphate → CDP-1,2-dioctadec-11-enoylglycerol + Diphosphate  (cytosol)
   Genes: WP_036637308.1

53. Phosphatidylglycerol synthase (n-C18:1), EC 2.7.8.5
   CDP-1,2-dioctadec-11-enoylglycerol + Glycerol 3-phosphate → CMP + H+ + Phosphatidylglycerophosphate (dioctadec-11-enoyl, n-C18:1)  (cytosol)
   Genes: WP_036639332.1

54. Phosphatidylglycerol phosphate phosphatase (n-C18:1), EC 3.1.3.27
   H2O + Phosphatidylglycerophosphate (dioctadec-11-enoyl, n-C18:1) → Phosphatidylglycerol (dioctadec-11-enoyl, n-C18:1) + Phosphate  (cytosol)
   Genes: WP_036636844.1

55. Acylphosphatase (C18:1)
   H2O + Octadecanoyl-phosphate (n-C18:1) → 2 H+ + Octadecenoate (n-C18:1) + Phosphate  (cytosol)

56. 2-acyl-glycerophospho-ethanolamine acyltransferase (n-C18:1)
   2-Acyl-sn-glycero-3-phosphoethanolamine (n-C18:1) + ATP + Octadecenoate (n-C18:1) → AMP + Phosphatidylethanolamine (dioctadec-11-enoyl, n-C18:1) + Diphosphate  (cytosol)
   Genes: WP_036639119.1

57. Glycerophosphodiester phosphodiesterase (Glycerophosphocholine), EC 3.1.4.46
   Sn-Glycero-3-phosphocholine + H2O → Choline + Glycerol 3-phosphate + H+  (cytosol)
   Genes: WP_036637601.1

58. Glycerol-3-phosphate dehydrogenase (NAD), EC 1.1.1.94
   Glycerol 3-phosphate + NAD+ ⇌ Dihydroxyacetone phosphate + H+ + NADH  (cytosol)
   Genes: WP_036635403.1 or WP_051909981.1

59. Glycerophosphodiester phosphodiesterase (Glycerophosphoserine), EC 3.1.4.46
   Glycerophosphoserine + H2O → Glycerol 3-phosphate + H+ + L-Serine  (cytosol)
   Genes: WP_036637601.1

60. Glycerophosphodiester phosphodiesterase (Glycerophosphoglycerol), EC 3.1.4.46
   Glycerophosphoglycerol + H2O → Glycerol + Glycerol 3-phosphate + H+  (cytosol)
   Genes: WP_036637601.1

61. Glycerophosphodiester phosphodiesterase (Glycerophosphoinositol), EC 3.1.4.44
   Sn-Glycero-3-phospho-1-inositol + H2O → Glycerol 3-phosphate + H+ + Myo-Inositol  (cytosol)
   Genes: WP_036637601.1

62. Lysophospholipase L2 (2-acylglycerophosphoethanolamine, n-C18:0), EC 3.1.1.5
   2-Acyl-sn-glycero-3-phosphoethanolamine (n-C18:0) + H2O → Sn-Glycero-3-phosphoethanolamine + H+ + Octadecanoate (n-C18:0)  (cytosol)
   Genes: WP_036636470.1

63. Glycerophosphodiester phosphodiesterase (Glycerophosphoethanolamine), EC 3.1.4.46
   Sn-Glycero-3-phosphoethanolamine + H2O → Ethanolamine + Glycerol 3-phosphate + H+  (cytosol)
   Genes: WP_036637601.1

64. 2-acyl-glycerophospho-ethanolamine acyltransferase (n-C18:0), EC 2.3.1.40
   2-Acyl-sn-glycero-3-phosphoethanolamine (n-C18:0) + ATP + Octadecanoate (n-C18:0) → AMP + Phosphatidylethanolamine (dioctadecanoyl, n-C18:0) + Diphosphate  (cytosol)
   Genes: WP_036639119.1

65. Phosphatidylglycerol phosphate phosphatase (periplasm, n-C14:0), EC 3.1.3.27
   H2O + Phosphatidylglycerophosphate (didodecanoyl, n-C12:0) → Phosphatidylglycerol (didodecanoyl, n-C12:0) + Phosphate  (periplasm)
   Genes: WP_036636844.1

66. Cardiolipin synthase (periplasmic, n-C12:0)
   2 Phosphatidylglycerol (didodecanoyl, n-C12:0) ⇌ Cardiolipin (tetradodecanoyl, n-C12:0) + Glycerol  (periplasm)
   Genes: WP_081880289.1

67. Cardiolipin hydrolase (periplasm, n-C12:0)
   Cardiolipin (tetradodecanoyl, n-C12:0) + H2O → H+ + 1,2-didodecanoyl-sn-glycerol 3-phosphate + Phosphatidylglycerol (didodecanoyl, n-C12:0)  (periplasm)

68. Phospholipase A2 (phosphatidate, n-C12:0) (periplasm), EC 3.1.1.4
   H2O + 1,2-didodecanoyl-sn-glycerol 3-phosphate → 1-dodecanoyl-sn-glycerol 3-phosphate + Dodecanoate (n-C12:0) + H+  (periplasm)

69. Lysophospholipase L1 (2-acylglycerophosphotidate, n-C12:0) (periplasm), EC 3.1.1.5
   1-dodecanoyl-sn-glycerol 3-phosphate + H2O → Dodecanoate (n-C12:0) + Glycerol 3-phosphate + H+  (periplasm)
   Genes: WP_081880210.1

70. Cardiolipin synthase (periplasmic, n-C16:0)
   2 Phosphatidylglycerol (dihexadecanoyl, n-C16:0) ⇌ Cardiolipin (tetrahexadecanoyl, n-C16:0) + Glycerol  (periplasm)
   Genes: WP_081880289.1

71. Cardiolipin hydrolase (periplasm, n-C16:0)
   Cardiolipin (tetrahexadecanoyl, n-C16:0) + H2O → H+ + 1,2-dihexadecanoyl-sn-glycerol 3-phosphate + Phosphatidylglycerol (dihexadecanoyl, n-C16:0)  (periplasm)

72. Phospholipase A2 (phosphatidate, n-C16:0) (periplasm), EC 3.1.1.4
   H2O + 1,2-dihexadecanoyl-sn-glycerol 3-phosphate → 1-hexadecanoyl-sn-glycerol 3-phosphate + H+ + Hexadecanoate (n-C16:0)  (periplasm)

73. Lysophospholipase L1 (2-acylglycerophosphotidate, n-C16:0) (periplasm), EC 3.1.1.5
   1-hexadecanoyl-sn-glycerol 3-phosphate + H2O → Glycerol 3-phosphate + H+ + Hexadecanoate (n-C16:0)  (periplasm)
   Genes: WP_081880210.1

74. Cardiolipin synthase (periplasmic, n-C16:1)
   2 Phosphatidylglycerol (dihexadec-9-enoyl, n-C16:1) ⇌ Cardiolipin (tetrahexadec-9-enoyl, n-C16:1) + Glycerol  (periplasm)
   Genes: WP_081880289.1

75. Cardiolipin hydrolase (periplasm, n-C16:1)
   Cardiolipin (tetrahexadec-9-enoyl, n-C16:1) + H2O → H+ + 1,2-dihexadec-9-enoyl-sn-glycerol 3-phosphate + Phosphatidylglycerol (dihexadec-9-enoyl, n-C16:1)  (periplasm)

76. Phospholipase A2 (phosphatidate, n-C16:1) (periplasm)
   H2O + 1,2-dihexadec-9-enoyl-sn-glycerol 3-phosphate → 1-hexadec-9-enoyl-sn-glycerol 3-phosphate + H+ + Hexadecenoate (n-C16:1)  (periplasm)

77. Lysophospholipase L1 (2-acylglycerophosphotidate, n-C16:1) (periplasm)
   1-hexadec-9-enoyl-sn-glycerol 3-phosphate + H2O → Glycerol 3-phosphate + H+ + Hexadecenoate (n-C16:1)  (periplasm)
   Genes: WP_081880210.1

78. Cardiolipin synthase (periplasmic, n-C18:0)
   2 Phosphatidylglycerol (dioctadecanoyl, n-C18:0) ⇌ Cardiolipin (tetraoctadecanoyl, n-C18:0) + Glycerol  (periplasm)
   Genes: WP_081880289.1

79. Cardiolipin hydrolase (periplasm, n-C18:0)
   Cardiolipin (tetraoctadecanoyl, n-C18:0) + H2O → H+ + 1,2-dioctadecanoyl-sn-glycerol 3-phosphate + Phosphatidylglycerol (dioctadecanoyl, n-C18:0)  (periplasm)

80. Phospholipase A2 (phosphatidate, n-C18:0) (periplasm), EC 3.1.1.4
   H2O + 1,2-dioctadecanoyl-sn-glycerol 3-phosphate → 1-octadecanoyl-sn-glycerol 3-phosphate + H+ + Octadecanoate (n-C18:0)  (periplasm)

81. Lysophospholipase L1 (2-acylglycerophosphotidate, n-C18:0) (periplasm), EC 3.1.1.5
   1-octadecanoyl-sn-glycerol 3-phosphate + H2O → Glycerol 3-phosphate + H+ + Octadecanoate (n-C18:0)  (periplasm)
   Genes: WP_081880210.1

82. Cardiolipin synthase (periplasmic, n-C18:1)
   2 Phosphatidylglycerol (dioctadec-11-enoyl, n-C18:1) ⇌ Cardiolipin (tetraoctadec-11-enoyl, n-C18:1) + Glycerol  (periplasm)
   Genes: WP_081880289.1

83. Cardiolipin hydrolase (periplasm, n-C18:1)
   Cardiolipin (tetraoctadec-11-enoyl, n-C18:1) + H2O → H+ + 1,2-dioctadec-11-enoyl-sn-glycerol 3-phosphate + Phosphatidylglycerol (dioctadec-11-enoyl, n-C18:1)  (periplasm)

84. Phospholipase A2 (phosphatidate, n-C18:1) (periplasm)
   H2O + 1,2-dioctadec-11-enoyl-sn-glycerol 3-phosphate → 1-octadec-11-enoyl-sn-glycerol 3-phosphate + H+ + Octadecenoate (n-C18:1)  (periplasm)

85. Lysophospholipase L1 (2-acylglycerophosphotidate, n-C18:1) (periplasm)
   1-octadec-11-enoyl-sn-glycerol 3-phosphate + H2O → Glycerol 3-phosphate + H+ + Octadecenoate (n-C18:1)  (periplasm)
   Genes: WP_081880210.1

86. Phosphatidylglycerol phosphate phosphatase (periplasm, n-C14:0)
   H2O + Phosphatidylglycerophosphate (ditetradecanoyl, n-C14:0) → Phosphatidylglycerol (ditetradecanoyl, n-C14:0) + Phosphate  (periplasm)

87. Phospholipase A2 (phosphatidylglycerol, n-C14:0) (periplasm)
   H2O + Phosphatidylglycerol (ditetradecanoyl, n-C14:0) → 1-Acyl-sn-glycero-3-phosphoglycerol (n-C14:0) + H+ + Tetradecanoate (n-C14:0)  (periplasm)

88. Lysophospholipase L1 (2-acylglycerophosphoglycerol, n-C14:0) (periplasm)
   1-Acyl-sn-glycero-3-phosphoglycerol (n-C14:0) + H2O → Glycerophosphoglycerol + H+ + Tetradecanoate (n-C14:0)  (periplasm)
   Genes: WP_081880210.1

89. Phosphatidylglycerol phosphate phosphatase (periplasm, n-C14:1)
   H2O + Phosphatidylglycerophosphate (ditetradec-7-enoyl, n-C14:1) → Phosphatidylglycerol (ditetradec-7-enoyl, n-C14:1) + Phosphate  (periplasm)

90. Phospholipase A2 (phosphatidylglycerol, n-C14:1) (periplasm)
   H2O + Phosphatidylglycerol (ditetradec-7-enoyl, n-C14:1) → 1-Acyl-sn-glycero-3-phosphoglycerol (n-C14:1) + H+ + Tetradecenoate (n-C14:1)  (periplasm)

91. Lysophospholipase L1 (2-acylglycerophosphoglycerol, n-C14:1) (periplasm)
   1-Acyl-sn-glycero-3-phosphoglycerol (n-C14:1) + H2O → Glycerophosphoglycerol + H+ + Tetradecenoate (n-C14:1)  (periplasm)
   Genes: WP_081880210.1

92. Phosphatidylglycerol phosphate phosphatase (periplasm, n-C16:0), EC 3.1.3.27
   H2O + Phosphatidylglycerophosphate (dihexadecanoyl, n-C16:0) → Phosphatidylglycerol (dihexadecanoyl, n-C16:0) + Phosphate  (periplasm)
   Genes: WP_036636844.1

93. Phosphatidylglycerol phosphate phosphatase (periplasm, n-C16:1), EC 3.1.3.27
   H2O + Phosphatidylglycerophosphate (dihexadec-9-enoyl, n-C16:1) → Phosphatidylglycerol (dihexadec-9-enoyl, n-C16:1) + Phosphate  (periplasm)
   Genes: WP_036636844.1

94. Phosphatidylglycerol phosphate phosphatase (periplasm, n-C18:0), EC 3.1.3.27
   H2O + Phosphatidylglycerophosphate (dioctadecanoyl, n-C18:0) → Phosphatidylglycerol (dioctadecanoyl, n-C18:0) + Phosphate  (periplasm)
   Genes: WP_036636844.1

95. Phosphatidylglycerol phosphate phosphatase (periplasm, n-C18:1), EC 3.1.3.27
   H2O + Phosphatidylglycerophosphate (dioctadec-11-enoyl, n-C18:1) → Phosphatidylglycerol (dioctadec-11-enoyl, n-C18:1) + Phosphate  (periplasm)
   Genes: WP_036636844.1

96. Phospholipase A1 (phosphatidylethanolamine, n-C18:0) (periplasm), EC 3.1.1.32
   H2O + Phosphatidylethanolamine (dioctadecanoyl, n-C18:0) → 2-Acyl-sn-glycero-3-phosphoethanolamine (n-C18:0) + H+ + Octadecanoate (n-C18:0)  (periplasm)

97. Phospholipase A1 (phosphatidylethanolamine, n-C18:1) (periplasm)
   H2O + Phosphatidylethanolamine (dioctadec-11-enoyl, n-C18:1) → 2-Acyl-sn-glycero-3-phosphoethanolamine (n-C18:1) + H+ + Octadecenoate (n-C18:1)  (periplasm)

98. Phospholipase A2 (phosphatidate, n-C14:0) (periplasm), EC 3.1.1.4
   H2O + 1,2-ditetradecanoyl-sn-glycerol 3-phosphate → 1-tetradecanoyl-sn-glycerol 3-phosphate + H+ + Tetradecanoate (n-C14:0)  (periplasm)

99. Lysophospholipase L1 (2-acylglycerophosphotidate, n-C14:0) (periplasm), EC 3.1.1.5
   1-tetradecanoyl-sn-glycerol 3-phosphate + H2O → Glycerol 3-phosphate + H+ + Tetradecanoate (n-C14:0)  (periplasm)
   Genes: WP_081880210.1

100. Phospholipase A2 (phosphatidate, n-C14:1) (periplasm), EC 3.1.1.4
   H2O + 1,2-ditetradec-7-enoyl-sn-glycerol 3-phosphate → 1-tetradec-7-enoyl-sn-glycerol 3-phosphate + H+ + Tetradecenoate (n-C14:1)  (periplasm)

101. Lysophospholipase L1 (2-acylglycerophosphotidate, n-C14:1) (periplasm), EC 3.1.1.5
   1-tetradec-7-enoyl-sn-glycerol 3-phosphate + H2O → Glycerol 3-phosphate + H+ + Tetradecenoate (n-C14:1)  (periplasm)
   Genes: WP_081880210.1

102. Phospholipase A2 (phosphatidylethanolamine, n-C12:0) (periplasm)
   H2O + Phosphatidylethanolamine (didodecanoyl, n-C12:0) → 1-Acyl-sn-glycero-3-phosphoethanolamine (n-C12:0) + Dodecanoate (n-C12:0) + H+  (periplasm)

103. Lysophospholipase L1 (2-acylglycerophosphoethanolamine, n-C12:0) (periplasm)
   1-Acyl-sn-glycero-3-phosphoethanolamine (n-C12:0) + H2O → Dodecanoate (n-C12:0) + Sn-Glycero-3-phosphoethanolamine + H+  (periplasm)
   Genes: WP_081880210.1

104. Phospholipase A2 (phosphatidylethanolamine, n-C14:0) (periplasm)
   H2O + Phosphatidylethanolamine (ditetradecanoyl, n-C14:0) → 1-Acyl-sn-glycero-3-phosphoethanolamine (n-C14:0) + H+ + Tetradecanoate (n-C14:0)  (periplasm)

105. Lysophospholipase L1 (2-acylglycerophosphoethanolamine, n-C14:0) (periplasm)
   1-Acyl-sn-glycero-3-phosphoethanolamine (n-C14:0) + H2O → Sn-Glycero-3-phosphoethanolamine + H+ + Tetradecanoate (n-C14:0)  (periplasm)
   Genes: WP_081880210.1

106. Phospholipase A2 (phosphatidylethanolamine, n-C14:1) (periplasm)
   H2O + Phosphatidylethanolamine (ditetradec-7-enoyl, n-C14:1) → 1-Acyl-sn-glycero-3-phosphoethanolamine (n-C14:1) + H+ + Tetradecenoate (n-C14:1)  (periplasm)

107. Lysophospholipase L1 (2-acylglycerophosphoethanolamine, n-C14:1) (periplasm)
   1-Acyl-sn-glycero-3-phosphoethanolamine (n-C14:1) + H2O → Sn-Glycero-3-phosphoethanolamine + H+ + Tetradecenoate (n-C14:1)  (periplasm)
   Genes: WP_081880210.1

108. Phospholipase A2 (phosphatidylethanolamine, n-C16:0) (periplasm)
   H2O + Phosphatidylethanolamine (dihexadecanoyl, n-C16:0) → 1-Acyl-sn-glycero-3-phosphoethanolamine (n-C16:0) + H+ + Hexadecanoate (n-C16:0)  (periplasm)

109. Lysophospholipase L1 (2-acylglycerophosphoethanolamine, n-C16:0) (periplasm)
   1-Acyl-sn-glycero-3-phosphoethanolamine (n-C16:0) + H2O → Sn-Glycero-3-phosphoethanolamine + H+ + Hexadecanoate (n-C16:0)  (periplasm)
   Genes: WP_081880210.1

110. Phospholipase A2 (phosphatidylethanolamine, n-C16:1) (periplasm)
   H2O + Phosphatidylethanolamine (dihexadec-9enoyl, n-C16:1) → 1-Acyl-sn-glycero-3-phosphoethanolamine (n-C16:1) + H+ + Hexadecenoate (n-C16:1)  (periplasm)

111. Lysophospholipase L1 (2-acylglycerophosphoethanolamine, n-C16:1) (periplasm)
   1-Acyl-sn-glycero-3-phosphoethanolamine (n-C16:1) + H2O → Sn-Glycero-3-phosphoethanolamine + H+ + Hexadecenoate (n-C16:1)  (periplasm)
   Genes: WP_081880210.1

Subsystem: Glycerophospholipid metabolism